A KEGG organism pathway
Organism: Hydrogenovibrio marinus (Prokaryotes > Bacteria > other Gammaproteobacteria > Hydrogenovibrio)
Derived from the reference map by orthology, which does not show that the pathway is active here.

## Reactions
* D-Tagatose 6-phosphate <=> D-Tagatose 1,6-bisphosphate. D-Tagatose 6-phosphate + ATP <=> D-Tagatose 1,6-bisphosphate + ADP (R03236, EC 2.7.1.11). Catalysed by ATP-dependent phosphofructokinase / diphosphate-dependent phosphofructokinase: pfkA (HVMH_1781).
* alpha-D-Glucose <=> alpha-D-Glucose 6-phosphate. ATP + alpha-D-Glucose <=> ADP + alpha-D-Glucose 6-phosphate (R01786, EC 2.7.1.2). Catalysed by glucokinase: glk (HVMH_1339).
* D-Glucose 1-phosphate <=> UDP-glucose. UTP + D-Glucose 1-phosphate <=> Diphosphate + UDP-glucose (R00289, EC 2.7.7.9). Catalysed by UTP--glucose-1-phosphate uridylyltransferase: galU (HVMH_0746).
* D-Glucose 1-phosphate <=> alpha-D-Glucose 6-phosphate (R00959, EC 5.4.2.2). Catalysed by phosphoglucomutase: pgm (HVMH_2189); phosphomannomutase / phosphoglucomutase: HVMH_2033.

This pathway is Galactose metabolism - Hydrogenovibrio marinus.
KEGG pathway hmar00052
Class: Metabolism > Carbohydrate metabolism
